Organism: Hornefia porci. Proteins placed by automatic annotation (unreviewed entries).

Sub-pathway: CO(2) and NH(3) from carbamoyl phosphate
Step 1 of 1: carbamate kinase (EC 2.7.2.2). Genes: BHK98_10605 (A0A1Q9JJU3)
  hydrogencarbonate + NH4(+) + ATP = carbamoyl phosphate + ADP + H2O + H(+) [RHEA:10152]

Pathway: carbamoyl phosphate degradation (metabolic intermediate metabolism) in Hornefia porci.
